Mycolic acid biosynthesis in Geodermatophilus poikilotrophus

Class: Lipid metabolism. Proteins placed by automatic annotation (unreviewed entries).

Member: enoyl-[acyl-carrier-protein] reductase (NADH) (EC 1.3.1.9). Genes: SAMN04488546_0806 (A0A1H9ZW45)
  a 2,3-saturated acyl-[ACP] + NAD(+) = a (2E)-enoyl-[ACP] + NADH + H(+) [RHEA:10240]
